Organism: Trochodendron aralioides
Source: MapMan bin assignment (PLAZA 5.0)

Genes assigned to this bin (6):
TAR084G0003, TAR374G1696, TAR624G0464, TAR624G1155, TAR626G1653, TAR629G1830

MapMan bin: Photosynthesis > photorespiration > glycine decarboxylase complex > lipoamide-containing component H-protein
Identifier: 1.3.4.4
Parent bin: Photosynthesis > photorespiration > glycine decarboxylase complex
